A KEGG organism pathway
Organism: Virgibacillus salarius (Prokaryotes > Bacteria > Bacilli > Virgibacillus)
Genes are placed on KEGG's reference pathway by orthology. The organism may not use every step.
Only part of this genome's gene assignments is listed here.

## Reactions
Selenate => Adenylyl selenate. ATP + Selenate <=> Diphosphate + Adenylyl selenate (R04929, EC 2.7.7.4). Catalysed by sulfate adenylyltransferase: sat (PD280_07040).
Selenohomocysteine => L-Selenomethionine. Selenohomocysteine + 5-Methyltetrahydropteroyltri-L-glutamate <=> L-Selenomethionine + Tetrahydropteroyltri-L-glutamate (R09365, EC 2.1.1.14). Catalysed by 5-methyltetrahydropteroyltriglutamate--homocysteine methyltransferase: metE (PD280_11715).
L-Selenomethionine => Methaneselenol. L-Selenomethionine + H2O <=> Methaneselenol + Ammonia + 2-Oxobutanoate (R04770, EC 4.4.1.11). Catalysed by methionine-gamma-lyase: PD280_04995.
L-Selenomethionine => Selenomethionyl-tRNA(Met). ATP + L-Selenomethionine + tRNA(Met) <=> AMP + Diphosphate + Selenomethionyl-tRNA(Met) (R04773, EC 6.1.1.10). Catalysed by methionyl-tRNA synthetase: metG (PD280_05740).
Selenite => Hydrogen selenide. Hydrogen selenide + 3 NADP+ + 3 H2O <=> Selenite + 3 NADPH + 5 H+ (R03596, EC 1.8.1.9). Catalysed by thioredoxin reductase (NADPH): trxB (PD280_12420).
Methylselenic acid => Methaneselenol. 2 NADPH + 2 H+ + Methylselenic acid <=> 2 NADP+ + 2 H2O + Methaneselenol (R09372, EC 1.8.1.9). Catalysed by thioredoxin reductase (NADPH): trxB.

Name of this pathway: Selenocompound metabolism - Virgibacillus salarius
KEGG pathway vss00450
Class: Metabolism > Metabolism of other amino acids
